Pathway: Valine, leucine and isoleucine degradation - Strongylocentrotus purpuratus (purple sea urchin)
KEGG pathway spu00280
Organism: Strongylocentrotus purpuratus (purple sea urchin) (Eukaryotes > Animals > other Deuterostomes > Echinoderms)
Derived from the reference map by orthology, which does not show that the pathway is active here.
Class: Metabolism > Amino acid metabolism

Leucine degradation, leucine => acetoacetate + acetyl-CoA (module M00036, complete in this genome):
1. L-Leucine <=> 4-Methyl-2-oxopentanoate. L-Leucine + 2-Oxoglutarate <=> 4-Methyl-2-oxopentanoate + L-Glutamate (R01090, EC 2.6.1.42). Catalysed by branched-chain amino acid aminotransferase: 115919491, 583254.
2. 4-Methyl-2-oxopentanoate + Enzyme N6-(lipoyl)lysine => [Dihydrolipoyllysine-residue (2-methylpropanoyl)transferase] S-(3-methylbutanoyl)dihydrolipoyllysine. 4-Methyl-2-oxopentanoate + Thiamin diphosphate <=> 3-Methyl-1-hydroxybutyl-ThPP + CO2 (R07601, EC 1.2.4.4). Catalysed by 2-oxoisovalerate dehydrogenase E1 component subunit alpha: bckdha (583728); 2-oxoisovalerate dehydrogenase E1 component subunit beta: 115928268, 592151. Then: 3-Methyl-1-hydroxybutyl-ThPP + Enzyme N6-(lipoyl)lysine <=> [Dihydrolipoyllysine-residue (2-methylpropanoyl)transferase] S-(3-methylbutanoyl)dihydrolipoyllysine + Thiamin diphosphate (R07602, EC 1.2.4.4). Catalysed by 2-oxoisovalerate dehydrogenase E1 component subunit alpha: bckdha; 2-oxoisovalerate dehydrogenase E1 component subunit beta: 115928268, 592151.
3. [Dihydrolipoyllysine-residue (2-methylpropanoyl)transferase] S-(3-methylbutanoyl)dihydrolipoyllysine => 3-Methylbutanoyl-CoA + Enzyme N6-(dihydrolipoyl)lysine. 3-Methylbutanoyl-CoA + Enzyme N6-(dihydrolipoyl)lysine <=> CoA + [Dihydrolipoyllysine-residue (2-methylpropanoyl)transferase] S-(3-methylbutanoyl)dihydrolipoyllysine (R04097, EC 2.3.1.168). Catalysed by 2-oxoisovalerate dehydrogenase E2 component (dihydrolipoyl transacylase): dbt (582235).
4. Enzyme N6-(dihydrolipoyl)lysine => Enzyme N6-(lipoyl)lysine. Enzyme N6-(dihydrolipoyl)lysine + NAD+ <=> Enzyme N6-(lipoyl)lysine + NADH + H+ (R07618, EC 1.8.1.4). Catalysed by dihydrolipoyl dehydrogenase: dld (577103).
5. From the product of step 3: 3-Methylbutanoyl-CoA => 3-Methylcrotonyl-CoA. 3-Methylbutanoyl-CoA + FAD <=> 3-Methylcrotonyl-CoA + FADH2 (R04095, EC 1.3.8.4, 1.3.8.7). Catalysed by acyl-CoA dehydrogenase: 105444714, 591118; isovaleryl-CoA dehydrogenase: 589735, 589757, 591888.
6. 3-Methylcrotonyl-CoA => 3-Methylglutaconyl-CoA. ATP + 3-Methylcrotonyl-CoA + HCO3- <=> ADP + Orthophosphate + 3-Methylglutaconyl-CoA (R04138, EC 6.4.1.4). Catalysed by 3-methylcrotonyl-CoA carboxylase alpha subunit: mccc1 (753561); 3-methylcrotonyl-CoA carboxylase beta subunit: 100889966, 115919288, 579180, 584783.
7. 3-Methylglutaconyl-CoA <=> (S)-3-Hydroxy-3-methylglutaryl-CoA. (S)-3-Hydroxy-3-methylglutaryl-CoA <=> 3-Methylglutaconyl-CoA + H2O (R02085, EC 4.2.1.18). Catalysed by methylglutaconyl-CoA hydratase: auh (577505).
8. (S)-3-Hydroxy-3-methylglutaryl-CoA => Acetoacetate. (S)-3-Hydroxy-3-methylglutaryl-CoA <=> Acetyl-CoA + Acetoacetate (R01360, EC 4.1.3.4). Catalysed by hydroxymethylglutaryl-CoA lyase: 756856.

Propanoyl-CoA metabolism, propanoyl-CoA => succinyl-CoA (module M00741, complete in this genome):
1. Propanoyl-CoA => (S)-Methylmalonyl-CoA. ATP + Propanoyl-CoA + HCO3- <=> ADP + Orthophosphate + (S)-Methylmalonyl-CoA (R01859, EC 6.4.1.3). Catalysed by propionyl-CoA carboxylase alpha subunit: pcca (582365); propionyl-CoA carboxylase beta subunit: pccb (592281).
2. (S)-Methylmalonyl-CoA <=> (R)-Methylmalonyl-CoA. (R)-Methylmalonyl-CoA <=> (S)-Methylmalonyl-CoA (R02765, EC 5.1.99.1). Catalysed by methylmalonyl-CoA/ethylmalonyl-CoA epimerase: mcee (576505).
3. (R)-Methylmalonyl-CoA <=> Succinyl-CoA (R00833, EC 5.4.99.2). Catalysed by methylmalonyl-CoA mutase: mmut (576452).

Further reactions:
- 3-Methyl-2-oxobutanoic acid + Thiamin diphosphate => 2-Methyl-1-hydroxypropyl-ThPP. 3-Methyl-2-oxobutanoic acid + Thiamin diphosphate <=> 2-Methyl-1-hydroxypropyl-ThPP + CO2 (R07599, EC 1.2.4.4). Catalysed by 2-oxoisovalerate dehydrogenase E1 component subunit alpha: bckdha; 2-oxoisovalerate dehydrogenase E1 component subunit beta: 115928268, 592151.
- 2-Methyl-1-hydroxypropyl-ThPP + Enzyme N6-(lipoyl)lysine <=> [Dihydrolipoyllysine-residue (2-methylpropanoyl)transferase] S-(2-methylpropanoyl)dihydrolipoyllysine + Thiamin diphosphate (R07600, EC 1.2.4.4). Catalysed by 2-oxoisovalerate dehydrogenase E1 component subunit alpha: bckdha; 2-oxoisovalerate dehydrogenase E1 component subunit beta: 115928268, 592151.
- (S)-3-Methyl-2-oxopentanoic acid + Thiamin diphosphate => 2-Methyl-1-hydroxybutyl-ThPP. (S)-3-Methyl-2-oxopentanoic acid + Thiamin diphosphate <=> 2-Methyl-1-hydroxybutyl-ThPP + CO2 (R07603, EC 1.2.4.4). Catalysed by 2-oxoisovalerate dehydrogenase E1 component subunit alpha: bckdha; 2-oxoisovalerate dehydrogenase E1 component subunit beta: 115928268, 592151.
- Enzyme N6-(lipoyl)lysine + 2-Methyl-1-hydroxybutyl-ThPP => [Dihydrolipoyllysine-residue (2-methylpropanoyl)transferase] S-(2-methylbutanoyl)dihydrolipoyllysine + Thiamin diphosphate. 2-Methyl-1-hydroxybutyl-ThPP + Enzyme N6-(lipoyl)lysine <=> [Dihydrolipoyllysine-residue (2-methylpropanoyl)transferase] S-(2-methylbutanoyl)dihydrolipoyllysine + Thiamin diphosphate (R07604, EC 1.2.4.4). Catalysed by 2-oxoisovalerate dehydrogenase E1 component subunit alpha: bckdha; 2-oxoisovalerate dehydrogenase E1 component subunit beta: 115928268, 592151.
- [Dihydrolipoyllysine-residue (2-methylpropanoyl)transferase] S-(2-methylbutanoyl)dihydrolipoyllysine => (S)-2-Methylbutanoyl-CoA + Enzyme N6-(dihydrolipoyl)lysine. (S)-2-Methylbutanoyl-CoA + Enzyme N6-(dihydrolipoyl)lysine <=> CoA + [Dihydrolipoyllysine-residue (2-methylpropanoyl)transferase] S-(2-methylbutanoyl)dihydrolipoyllysine (R03174, EC 2.3.1.168). Catalysed by 2-oxoisovalerate dehydrogenase E2 component (dihydrolipoyl transacylase): dbt.
- (S)-2-Methylbutanoyl-CoA => 2-Methylbut-2-enoyl-CoA. (S)-2-Methylbutanoyl-CoA + Acceptor <=> 2-Methylbut-2-enoyl-CoA + Reduced acceptor (R03172, EC 1.3.8.1, 1.3.8.5, 1.3.8.7). Catalysed by butyryl-CoA dehydrogenase: acads (579817); acyl-CoA dehydrogenase: 105444714, 591118; short-chain 2-methylacyl-CoA dehydrogenase: acadsb (593139).
- 2-Methylbut-2-enoyl-CoA => (2S,3S)-3-Hydroxy-2-methylbutanoyl-CoA. (2S,3S)-3-Hydroxy-2-methylbutanoyl-CoA <=> 2-Methylbut-2-enoyl-CoA + H2O (R04204, EC 4.2.1.17). Catalysed by enoyl-CoA hydratase: echs1 (575690); enoyl-CoA hydratase / 3-hydroxyacyl-CoA dehydrogenase / 3,2-trans-enoyl-CoA isomerase: 588204, 753669; enoyl-CoA hydratase / long-chain 3-hydroxyacyl-CoA dehydrogenase: hadha (585357).
- (2S,3S)-3-Hydroxy-2-methylbutanoyl-CoA <=> 2-Methylacetoacetyl-CoA. (2S,3S)-3-Hydroxy-2-methylbutanoyl-CoA + NAD+ <=> 2-Methylacetoacetyl-CoA + NADH + H+ (R04203, EC 1.1.1.178, 1.1.1.35). Catalysed by 3-hydroxyacyl-CoA dehydrogenase: hadh (582126); enoyl-CoA hydratase / 3-hydroxyacyl-CoA dehydrogenase / 3,2-trans-enoyl-CoA isomerase: 588204, 753669; 3-hydroxyacyl-CoA dehydrogenase / 3-hydroxy-2-methylbutyryl-CoA dehydrogenase: hsd17b10 (579135).
- 2-Methylacetoacetyl-CoA => Propanoyl-CoA + Acetyl-CoA. Propanoyl-CoA + Acetyl-CoA <=> CoA + 2-Methylacetoacetyl-CoA (R00927, EC 2.3.1.16). Catalysed by acetyl-CoA acyltransferase 2: 115927202, 588288; acetyl-CoA acyltransferase: hadhb (585332); acetyl-CoA acyltransferase 1: 115918115, 587557.
- Acetyl-CoA <=> Acetoacetyl-CoA. 2 Acetyl-CoA <=> CoA + Acetoacetyl-CoA (R00238, EC 2.3.1.16, 2.3.1.9). Catalysed by acetyl-CoA C-acetyltransferase: 115927929, 115928354, 579089, acat1 (584928), 763037; acetyl-CoA acyltransferase 2: 115927202, 588288; acetyl-CoA acyltransferase: hadhb; acetyl-CoA acyltransferase 1: 115918115, 587557.
- Acetyl-CoA + Acetoacetyl-CoA => (S)-3-Hydroxy-3-methylglutaryl-CoA. (S)-3-Hydroxy-3-methylglutaryl-CoA + CoA <=> Acetyl-CoA + H2O + Acetoacetyl-CoA (R01978, EC 2.3.3.10). Catalysed by hydroxymethylglutaryl-CoA synthase: hmgcs1 (578259).
- [Dihydrolipoyllysine-residue (2-methylpropanoyl)transferase] S-(2-methylpropanoyl)dihydrolipoyllysine => 2-Methylpropanoyl-CoA + Enzyme N6-(dihydrolipoyl)lysine. 2-Methylpropanoyl-CoA + Enzyme N6-(dihydrolipoyl)lysine <=> CoA + [Dihydrolipoyllysine-residue (2-methylpropanoyl)transferase] S-(2-methylpropanoyl)dihydrolipoyllysine (R02662, EC 2.3.1.168). Catalysed by 2-oxoisovalerate dehydrogenase E2 component (dihydrolipoyl transacylase): dbt.
- 2-Methylpropanoyl-CoA => 2-Methylprop-2-enoyl-CoA. 2-Methylpropanoyl-CoA + Acceptor <=> 2-Methylprop-2-enoyl-CoA + Reduced acceptor (R02661, EC 1.3.8.1, 1.3.8.5, 1.3.8.7). Catalysed by butyryl-CoA dehydrogenase: acads; acyl-CoA dehydrogenase: 105444714, 591118; short-chain 2-methylacyl-CoA dehydrogenase: acadsb.
- 2-Methylprop-2-enoyl-CoA => (S)-3-Hydroxyisobutyryl-CoA. 2-Methylprop-2-enoyl-CoA + H2O <=> (S)-3-Hydroxyisobutyryl-CoA (R04224, EC 4.2.1.17). Catalysed by enoyl-CoA hydratase: echs1; enoyl-CoA hydratase / 3-hydroxyacyl-CoA dehydrogenase / 3,2-trans-enoyl-CoA isomerase: 588204, 753669; enoyl-CoA hydratase / long-chain 3-hydroxyacyl-CoA dehydrogenase: hadha.
- (S)-3-Hydroxyisobutyryl-CoA => (S)-3-Hydroxyisobutyrate. (S)-3-Hydroxyisobutyryl-CoA + H2O <=> CoA + (S)-3-Hydroxyisobutyrate (R05064, EC 3.1.2.4). Catalysed by 3-hydroxyisobutyryl-CoA hydrolase: hibch (586315).
- (S)-3-Hydroxyisobutyrate <=> (S)-Methylmalonate semialdehyde. (S)-3-Hydroxyisobutyrate + NAD+ <=> (S)-Methylmalonate semialdehyde + NADH + H+ (R05066, EC 1.1.1.31). Catalysed by 3-hydroxyisobutyrate dehydrogenase: hibadh (587548).
- (S)-Methylmalonate semialdehyde => Methylmalonate. (S)-Methylmalonate semialdehyde + NAD+ + H2O <=> Methylmalonate + NADH + H+ (R03869, EC 1.2.1.3). Catalysed by aldehyde dehydrogenase (NAD+): 105445170, 105445554, 581706, 581754, aldh16a1 (593236), 756945; aldehyde dehydrogenase family 9 member A1: 115918585, 580956, 583864; aldehyde dehydrogenase family 7 member A1: aldh7a1 (588376).
- Methylmalonate => (R)-Methylmalonyl-CoA. Methylmalonate + CoA + ATP <=> (R)-Methylmalonyl-CoA + AMP + Diphosphate (R03383, EC 6.2.1.-). Catalysed by malonyl-CoA/methylmalonyl-CoA synthetase: acsf3 (579933).
- 3-Methylcrotonyl-CoA <=> 3-Hydroxyisovaleryl-CoA. 3-Hydroxyisovaleryl-CoA <=> 3-Methylcrotonyl-CoA + H2O (R04137, EC 4.2.1.17). Catalysed by enoyl-CoA hydratase: echs1; enoyl-CoA hydratase / 3-hydroxyacyl-CoA dehydrogenase / 3,2-trans-enoyl-CoA isomerase: 588204, 753669; enoyl-CoA hydratase / long-chain 3-hydroxyacyl-CoA dehydrogenase: hadha.
- Acetoacetate <=> Acetoacetyl-CoA. Succinyl-CoA + Acetoacetate <=> Succinate + Acetoacetyl-CoA (R00410, EC 2.8.3.5). Catalysed by 3-oxoacid CoA-transferase: 115918988, 589818.
- Acetoacetate => Acetoacetyl-CoA. ATP + Acetoacetate + CoA <=> AMP + Diphosphate + Acetoacetyl-CoA (R01357, EC 6.2.1.16). Catalysed by acetoacetyl-CoA synthetase: aacs (590598).
- L-Valine <=> 3-Methyl-2-oxobutanoic acid. L-Valine + 2-Oxoglutarate <=> 3-Methyl-2-oxobutanoic acid + L-Glutamate (R01214, EC 2.6.1.42). Catalysed by branched-chain amino acid aminotransferase: 115919491, 583254.
- (R)-3-Amino-2-methylpropanoate <=> 2-Methyl-3-oxopropanoate. (R)-3-Amino-2-methylpropanoate + Pyruvate <=> 2-Methyl-3-oxopropanoate + L-Alanine (R02050, EC 2.6.1.40). Catalysed by alanine-glyoxylate transaminase / (R)-3-amino-2-methylpropionate-pyruvate transaminase: agxt2 (594821).
- 2-Methyl-3-oxopropanoate => Propanoyl-CoA. 2-Methyl-3-oxopropanoate + CoA + NAD+ <=> Propanoyl-CoA + CO2 + NADH + H+ (R00922, EC 1.2.1.27). Catalysed by malonate-semialdehyde dehydrogenase (acetylating) / methylmalonate-semialdehyde dehydrogenase: aldh6a1 (578337).
- L-Isoleucine <=> (S)-3-Methyl-2-oxopentanoic acid. L-Isoleucine + 2-Oxoglutarate <=> (S)-3-Methyl-2-oxopentanoic acid + L-Glutamate (R02199, EC 2.6.1.42). Catalysed by branched-chain amino acid aminotransferase: 115919491, 583254.
- L-3-Aminoisobutanoate <=> (S)-Methylmalonate semialdehyde. L-3-Aminoisobutanoate + 2-Oxoglutarate <=> (S)-Methylmalonate semialdehyde + L-Glutamate (R04188, EC 2.6.1.22). Catalysed by 4-aminobutyrate aminotransferase / (S)-3-amino-2-methylpropionate transaminase: abat (577656).

Compounds on the reference map, across all species:
Acetyl-CoA; Thiamin diphosphate; Succinyl-CoA; Propanoyl-CoA; L-Leucine; 3-Methyl-2-oxobutanoic acid; Acetoacetate; L-Valine; 4-Methyl-2-oxopentanoate; Acetoacetyl-CoA; 2-Methyl-3-oxopropanoate; (S)-3-Hydroxy-3-methylglutaryl-CoA; L-Isoleucine; 2-Methylpropanoyl-CoA; (S)-3-Methyl-2-oxopentanoic acid; (S)-Methylmalonyl-CoA; (R)-3-Amino-2-methylpropanoate; (R)-Methylmalonyl-CoA; Methylmalonate; 3-Methylbutanoyl-CoA; 3-Methylcrotonyl-CoA; 3-Methylglutaconyl-CoA; L-3-Aminoisobutanoate; 2-Methylacetoacetyl-CoA; 2-Methylbut-2-enoyl-CoA; 2-Methylprop-2-enoyl-CoA; (2S,3S)-3-Hydroxy-2-methylbutanoyl-CoA; Branched chain fatty acid; 3-Hydroxyisovaleryl-CoA; (S)-3-Hydroxyisobutyryl-CoA; (S)-3-Hydroxyisobutyrate; (S)-Methylmalonate semialdehyde; Enzyme N6-(lipoyl)lysine; Enzyme N6-(dihydrolipoyl)lysine; 3-Methyl-1-hydroxybutyl-ThPP; [Dihydrolipoyllysine-residue (2-methylpropanoyl)transferase] S-(3-methylbutanoyl)dihydrolipoyllysine; 2-Methyl-1-hydroxypropyl-ThPP; [Dihydrolipoyllysine-residue (2-methylpropanoyl)transferase] S-(2-methylpropanoyl)dihydrolipoyllysine; 2-Methyl-1-hydroxybutyl-ThPP; [Dihydrolipoyllysine-residue (2-methylpropanoyl)transferase] S-(2-methylbutanoyl)dihydrolipoyllysine; (S)-2-Methylbutanoyl-CoA; 3-Hydroxyisovalerate

Modules complete in this genome:
- Leucine degradation, leucine => acetoacetate + acetyl-CoA (M00036)
- Propanoyl-CoA metabolism, propanoyl-CoA => succinyl-CoA (M00741)

Related pathways:
- Citrate cycle (TCA cycle); Pyrimidine metabolism; Valine, leucine and isoleucine biosynthesis; Propanoate metabolism; Terpenoid backbone biosynthesis
